One subsystem of Path2Models BMID000000141232, a genome-scale metabolic model of Burkholderia vietnamiensis (strain G4 / LMG 22486): 2 reactions and 6 genes.
The model assigns no subsystems; reactions are grouped by the KEGG pathway of their KEGG reaction, so a group may be only a fragment of its pathway. Arrows are two-way because the pipeline did not curate directions.

reaction | equation | compartment | EC | gene rule | PMID
Plasmenylethanolamine ethanolamine phosphohydrolase | H(+) + phosphoethanolamine + 1-O-(alk-1-enyl)-2-O-acylglycerol <-> 1-(alk-1-enyl)-2-acyl-sn-glycero-3-phosphoethanolamine + H2O | intracellular | 3.1.4.3 | Bcep1808_1084 or Bcep1808_1365 or Bcep1808_3044 or Bcep1808_3698 or Bcep1808_4878 or Bcep1808_4995 | -
R07384 | H(+) + 1-(alk-1-enyl)-2-acyl-sn-glycero-3-phosphoethanolamine + CMP <-> 1-O-(alk-1-enyl)-2-O-acylglycerol + CDP-ethanolamine(1-) | intracellular | 2.7.8.1 | Bcep1808_1084 or Bcep1808_1365 or Bcep1808_3044 or Bcep1808_3698 or Bcep1808_4878 or Bcep1808_4995 | -

Subsystem: Ether lipid metabolism